Organism: Pseudidiomarina homiensis. Proteins placed by automatic annotation (unreviewed entries).

Member: thymidylate synthase (EC 2.1.1.45). Genes: thyA (CWI70_06145, A0A432Y5Q5)
  dUMP + (6R)-5,10-methylene-5,6,7,8-tetrahydrofolate = 7,8-dihydrofolate + dTMP [RHEA:12104]

Pathway: dTTP biosynthesis (pyrimidine metabolism) in Pseudidiomarina homiensis.
